Organism: [Clostridium] polysaccharolyticum. Proteins placed by automatic annotation (unreviewed entries).

Sub-pathway: formate from pyruvate
Step 1 of 1: formate C-acetyltransferase (EC 2.3.1.54). Genes: SAMN04487772_10975 (A0A1I0C872)
  formate + acetyl-CoA = pyruvate + CoA [RHEA:11844]

Pathway: pyruvate fermentation (fermentation) in [Clostridium] polysaccharolyticum.
